Adenosylcobalamin biosynthesis in Desulfoglaeba alkanexedens ALDC

Class: Cofactor biosynthesis. Proteins placed by automatic annotation (unreviewed entries).

Sub-pathway: cob(II)yrinate a,c-diamide from sirohydrochlorin (anaerobic route)
Step 6 of 10: cobalt-precorrin-5B (C(1))-methyltransferase (EC 2.1.1.195). Genes: cbiD (FDQ92_11350, A0A4P8L6I6)
  Co-precorrin-5B + S-adenosyl-L-methionine = Co-precorrin-6A + S-adenosyl-L-homocysteine [RHEA:26285]
Step 10 of 10: cobyrinate a,c-diamide synthase (glutamine-hydrolyzing) (EC 6.3.5.11). Genes: cbiA (FDQ92_05045, A0A4P8L163), cbiA (FDQ92_06550, A0A4P8L4D1)
  cob(II)yrinate + 2 L-glutamine + 2 ATP + 2 H2O = cob(II)yrinate a,c diamide + 2 L-glutamate + 2 ADP + 2 phosphate + 2 H(+) [RHEA:26289]

Sub-pathway: adenosylcobalamin from cob(II)yrinate a,c-diamide
Step 2 of 7: corrinoid adenosyltransferase (EC 2.5.1.17). Genes: FDQ92_07590 (A0A4P8L2B8)
  2 cob(II)yrinate a,c diamide + reduced [electron-transfer flavoprotein] + 2 ATP = 2 adenosylcob(III)yrinate a,c-diamide + 2 triphosphate + oxidized [electron-transfer flavoprotein] + 3 H(+) [RHEA:11528]
  2 cob(II)alamin + reduced [electron-transfer flavoprotein] + 2 ATP = 2 adenosylcob(III)alamin + 2 triphosphate + oxidized [electron-transfer flavoprotein] + 3 H(+) [RHEA:28671]
Step 2 of 7: corrinoid adenosyltransferase (EC 2.5.1.17). Genes: cobO (FDQ92_00845, A0A4P8KZN4)
  2 cob(II)alamin + reduced [electron-transfer flavoprotein] + 2 ATP = 2 adenosylcob(III)alamin + 2 triphosphate + oxidized [electron-transfer flavoprotein] + 3 H(+) [RHEA:28671]
  2 cob(II)yrinate a,c diamide + reduced [electron-transfer flavoprotein] + 2 ATP = 2 adenosylcob(III)yrinate a,c-diamide + 2 triphosphate + oxidized [electron-transfer flavoprotein] + 3 H(+) [RHEA:11528]
Step 5 of 7: adenosylcobinamide-phosphate guanylyltransferase (EC 2.7.7.62); adenosylcobinamide kinase (EC 2.7.1.156). Genes: cobU (FDQ92_06415, A0A4P8L4Z6)
  adenosylcob(III)inamide phosphate + GTP + H(+) = adenosylcob(III)inamide-GDP + diphosphate [RHEA:22712]
  adenosylcob(III)inamide + ATP = adenosylcob(III)inamide phosphate + ADP + H(+) [RHEA:15769]
  adenosylcob(III)inamide + GTP = adenosylcob(III)inamide phosphate + GDP + H(+) [RHEA:15765]
Step 7 of 7: adenosylcobinamide-GDP ribazoletransferase (EC 2.7.8.26). Genes: cobS (FDQ92_06420, A0A4P8L2H2)
  alpha-ribazole + adenosylcob(III)inamide-GDP = adenosylcob(III)alamin + GMP + H(+) [RHEA:16049]
  alpha-ribazole 5'-phosphate + adenosylcob(III)inamide-GDP = adenosylcob(III)alamin 5'-phosphate + GMP + H(+) [RHEA:23560]

Not placed at a step:
Member: threonine-phosphate decarboxylase (EC 4.1.1.81). Genes: FDQ92_06565 (A0A4P8L1X2)
  O-phospho-L-threonine + H(+) = (R)-1-aminopropan-2-yl phosphate + CO2 [RHEA:11492]
Other members. Genes: cobI (FDQ92_03425, A0A4P8L0G2), cobD (FDQ92_06560, A0A4P8L1W4), cobQ (FDQ92_06555, A0A4P8L1W6), FDQ92_03420 (A0A4P8L2X3), cobM (FDQ92_11360, A0A4P8L412), cbiE (FDQ92_11355, A0A4P8L418), FDQ92_11370 (A0A4P8L484)
